Gluconeogenesis in Lentzea alba

Class: Carbohydrate biosynthesis. Proteins placed by automatic annotation (unreviewed entries).

Member: phosphoenolpyruvate carboxykinase (GTP) (EC 4.1.1.32). Genes: pckG (G7043_23730, A0A7C9RSP3)
  oxaloacetate + GTP = phosphoenolpyruvate + GDP + CO2 [RHEA:10388]
Member: fructose-bisphosphatase (EC 3.1.3.11). Genes: glpX (G7043_08730, A0A7C9RNH0)
  beta-D-fructose 1,6-bisphosphate + H2O = beta-D-fructose 6-phosphate + phosphate [RHEA:11064]
Member: triose-phosphate isomerase (EC 5.3.1.1). Genes: tpiA (G7043_42865, A0A7C9VXJ5)
  D-glyceraldehyde 3-phosphate = dihydroxyacetone phosphate [RHEA:18585]
Member: pyruvate carboxylase (EC 6.4.1.1). Genes: G7043_02225 (A0A7C9RM71)
  hydrogencarbonate + pyruvate + ATP = oxaloacetate + ADP + phosphate + H(+) [RHEA:20844]
